Agmatine biosynthesis in Deinococcus yavapaiensis KR-236

Class: Amine and polyamine biosynthesis. Proteins placed by automatic annotation (unreviewed entries).

Sub-pathway: agmatine from L-arginine
Step 1 of 1: arginine decarboxylase (EC 4.1.1.19). Genes: speA (DES52_102146, A0A318SB34)
  L-arginine + H(+) = agmatine + CO2 [RHEA:17641]
